S-adenosyl-L-methionine biosynthesis in Zizania palustris

Class: Amino-acid biosynthesis. Proteins placed by automatic annotation (unreviewed entries).

Sub-pathway: S-adenosyl-L-methionine from L-methionine
Step 1 of 1: methionine adenosyltransferase (EC 2.5.1.6). Genes: GUJ93_ZPchr0008g13838 (A0A8J5RGM2), GUJ93_ZPchr0001g30647 (A0A8J5VLG3), GUJ93_ZPchr0010g10598 (A0A8J6BFQ8)
  L-methionine + ATP + H2O = S-adenosyl-L-methionine + phosphate + diphosphate [RHEA:21080]

Not placed at a step:
Other members. Genes: GUJ93_ZPchr0001g32181 (A0A8J5RN38), GUJ93_ZPchr0001g31551 (A0A8J5RVM9)
